Tricarboxylic acid cycle in Bhargavaea ginsengi

Class: Carbohydrate metabolism. Proteins placed by automatic annotation (unreviewed entries).

Sub-pathway: (S)-malate from fumarate
Step 1 of 1: fumarate hydratase (EC 4.2.1.2). Genes: fumC (SAMN04488127_2672, A0A1H7BK93)
  (S)-malate = fumarate + H2O [RHEA:12460]

Sub-pathway: oxaloacetate from (S)-malate (quinone route)
Step 1 of 1: malate dehydrogenase (quinone) (EC 1.1.5.4). Genes: mqo (SAMN04488127_2201, A0A1H6ZPP8)
  (S)-malate + a quinone = a quinol + oxaloacetate [RHEA:46012]

Sub-pathway: isocitrate from oxaloacetate
Step 1 of 2: citrate synthase (unknown stereospecificity) (EC 2.3.3.16); citrate (Si)-synthase (EC 2.3.3.1). Genes: SAMN04488127_1606 (A0A1H6XUB3)
  oxaloacetate + acetyl-CoA + H2O = citrate + CoA + H(+) [RHEA:16845]
Step 2 of 2: aconitate hydratase (EC 4.2.1.3); 2-methylisocitrate dehydratase (EC 4.2.1.99). Genes: SAMN04488127_1185 (A0A1H6WTN6)
  citrate = D-threo-isocitrate [RHEA:10336]
  (2S,3R)-3-hydroxybutane-1,2,3-tricarboxylate = 2-methyl-cis-aconitate + H2O [RHEA:17941]

Sub-pathway: succinate from succinyl-CoA (ligase route)
Step 1 of 1: succinate--CoA ligase (ADP-forming) (EC 6.2.1.5); succinate--CoA ligase (GDP-forming) (EC 6.2.1.4). Genes: sucD (SAMN04488127_0213, A0A1H6SRY2), sucC (SAMN04488127_0214, A0A1H6SY01)
  succinate + ATP + CoA = succinyl-CoA + ADP + phosphate [RHEA:17661]
  GTP + succinate + CoA = succinyl-CoA + GDP + phosphate [RHEA:22120]
